A KEGG organism pathway
Organism: Thioflavicoccus mobilis (Prokaryotes > Bacteria > other Gammaproteobacteria > Thioflavicoccus)
Derived from the reference map by orthology, which does not show that the pathway is active here.

[Reaction sequence 1]
1. Pyruvate + Thiamin diphosphate => 2-(alpha-Hydroxyethyl)thiamine diphosphate. Pyruvate + Thiamin diphosphate <=> 2-(alpha-Hydroxyethyl)thiamine diphosphate + CO2 (R00014, EC 1.2.4.1). Catalysed by pyruvate dehydrogenase E1 component: Thimo_1087.
2. 2-(alpha-Hydroxyethyl)thiamine diphosphate + Enzyme N6-(lipoyl)lysine <=> [Dihydrolipoyllysine-residue acetyltransferase] S-acetyldihydrolipoyllysine + Thiamin diphosphate (R03270, EC 1.2.4.1). Catalysed by pyruvate dehydrogenase E1 component: Thimo_1087.
3. [Dihydrolipoyllysine-residue acetyltransferase] S-acetyldihydrolipoyllysine => Acetyl-CoA + Enzyme N6-(dihydrolipoyl)lysine. Acetyl-CoA + Enzyme N6-(dihydrolipoyl)lysine <=> CoA + [Dihydrolipoyllysine-residue acetyltransferase] S-acetyldihydrolipoyllysine (R02569, EC 2.3.1.12). Catalysed by pyruvate dehydrogenase E2 component (dihydrolipoyllysine-residue acetyltransferase): Thimo_1086.
  Alternative to steps 1-3: Pyruvate => Acetyl-CoA. Pyruvate + CoA + NAD+ <=> Acetyl-CoA + CO2 + NADH + H+ (R00209, EC 1.2.1.104). Catalysed by pyruvate dehydrogenase E1 component: Thimo_1087; dihydrolipoyl dehydrogenase: Thimo_1085; pyruvate dehydrogenase E2 component (dihydrolipoyllysine-residue acetyltransferase): Thimo_1086. Alternatively: 2 Reduced ferredoxin + Acetyl-CoA + CO2 + 2 H+ <=> 2 Oxidized ferredoxin + Pyruvate + CoA (R01196, EC 1.2.7.1). Catalysed by pyruvate-ferredoxin/flavodoxin oxidoreductase: Thimo_1404. Alternatively: Pyruvate + CoA + Oxidized flavodoxin <=> Acetyl-CoA + CO2 + Reduced flavodoxin (R10866, EC 1.2.8.1). Catalysed by pyruvate-ferredoxin/flavodoxin oxidoreductase: Thimo_1404.
4. Enzyme N6-(dihydrolipoyl)lysine <=> Enzyme N6-(lipoyl)lysine. Enzyme N6-(dihydrolipoyl)lysine + NAD+ <=> Enzyme N6-(lipoyl)lysine + NADH + H+ (R07618, EC 1.8.1.4). Catalysed by dihydrolipoyl dehydrogenase: Thimo_1085.

[Reaction sequence 2]
1. Octanoyl-[acp] => [Lipoyl-carrier protein E2]-N6-octanoyl-L-lysine. Octanoyl-[acp] + Lipoyl-carrier protein E2 <=> [Lipoyl-carrier protein E2]-N6-octanoyl-L-lysine + Acyl-carrier protein (R12427, EC 2.3.1.181). Catalysed by lipoyl(octanoyl) transferase: Thimo_2776.
2. [Lipoyl-carrier protein E2]-N6-octanoyl-L-lysine => Enzyme N6-(dihydrolipoyl)lysine. [Lipoyl-carrier protein E2]-N6-octanoyl-L-lysine + [Fe-S] cluster scaffold protein carrying a [4Fe-4S]2+ cluster + 2 S-Adenosyl-L-methionine + 2 Reduced [2Fe-2S] ferredoxin + 8 H+ <=> Enzyme N6-(dihydrolipoyl)lysine + [Fe-S] cluster scaffold protein + 2 Hydrogen sulfide + 4 Fe2+ + 2 L-Methionine + 2 5'-Deoxyadenosine + 2 Oxidized [2Fe-2S] ferredoxin (R12423, EC 2.8.1.8). Catalysed by lipoyl synthase: Thimo_1346.
3. From the substrate of step 1: Octanoyl-[acp] => [Glycine cleavage system H]-N6-octanoyl-L-lysine. Octanoyl-[acp] + Glycine cleavage system H <=> [Glycine cleavage system H]-N6-octanoyl-L-lysine + Acyl-carrier protein (R12428, EC 2.3.1.181). Catalysed by lipoyl(octanoyl) transferase: Thimo_2776.
4. [Glycine cleavage system H]-N6-octanoyl-L-lysine => Dihydrolipoylprotein. [Glycine cleavage system H]-N6-octanoyl-L-lysine + [Fe-S] cluster scaffold protein carrying a [4Fe-4S]2+ cluster + 2 S-Adenosyl-L-methionine + 2 Reduced [2Fe-2S] ferredoxin + 8 H+ <=> Dihydrolipoylprotein + [Fe-S] cluster scaffold protein + 2 Hydrogen sulfide + 4 Fe2+ + 2 L-Methionine + 2 5'-Deoxyadenosine + 2 Oxidized [2Fe-2S] ferredoxin (R12424, EC 2.8.1.8). Catalysed by lipoyl synthase: Thimo_1346.

[Reaction sequence 3]
1. Glycine + Lipoylprotein <=> [Protein]-S8-aminomethyldihydrolipoyllysine + CO2 (R03425, EC 1.4.4.2). Catalysed by glycine cleavage system P protein (glycine dehydrogenase) subunit 1: Thimo_1679; glycine cleavage system P protein (glycine dehydrogenase) subunit 2: Thimo_1681.
2. [Protein]-S8-aminomethyldihydrolipoyllysine + Tetrahydrofolate <=> Dihydrolipoylprotein + 5,10-Methylenetetrahydrofolate + Ammonia (R04125, EC 2.1.2.10). Catalysed by glycine cleavage system T protein (aminomethyltransferase): Thimo_1677.
3. Dihydrolipoylprotein <=> Lipoylprotein. Dihydrolipoylprotein + NAD+ <=> Lipoylprotein + NADH + H+ (R03815, EC 1.8.1.4). Catalysed by dihydrolipoyl dehydrogenase: Thimo_1085.
4. From the substrate of step 2: Glycine + Tetrahydrofolate => Ammonia + 5,10-Methylenetetrahydrofolate. Glycine + Tetrahydrofolate + NAD+ <=> 5,10-Methylenetetrahydrofolate + Ammonia + CO2 + NADH + H+ (R01221, EC 1.4.1.27). Catalysed by glycine cleavage system P protein (glycine dehydrogenase) subunit 1: Thimo_1679; glycine cleavage system P protein (glycine dehydrogenase) subunit 2: Thimo_1681; dihydrolipoyl dehydrogenase: Thimo_1085; glycine cleavage system T protein (aminomethyltransferase): Thimo_1677; glycine cleavage system H protein: Thimo_1678.

[Further reactions]
  2-Oxoglutarate + Thiamin diphosphate => 3-Carboxy-1-hydroxypropyl-ThPP. 2-Oxoglutarate + Thiamin diphosphate <=> 3-Carboxy-1-hydroxypropyl-ThPP + CO2 (R00621, EC 1.2.4.2). Catalysed by 2-oxoglutarate dehydrogenase E1 component: Thimo_0680.
  3-Carboxy-1-hydroxypropyl-ThPP + Enzyme N6-(lipoyl)lysine <=> [Dihydrolipoyllysine-residue succinyltransferase] S-succinyldihydrolipoyllysine + Thiamin diphosphate (R03316, EC 1.2.4.2). Catalysed by 2-oxoglutarate dehydrogenase E1 component: Thimo_0680.
  [Dihydrolipoyllysine-residue succinyltransferase] S-glutaryldihydrolipoyllysine => Enzyme N6-(dihydrolipoyl)lysine + Glutaryl-CoA. Glutaryl-CoA + Enzyme N6-(dihydrolipoyl)lysine <=> CoA + [Dihydrolipoyllysine-residue succinyltransferase] S-glutaryldihydrolipoyllysine (R02571, EC 2.3.1.61). Catalysed by 2-oxoglutarate dehydrogenase E2 component (dihydrolipoamide succinyltransferase): Thimo_0681.
  [Dihydrolipoyllysine-residue succinyltransferase] S-succinyldihydrolipoyllysine => Succinyl-CoA + Enzyme N6-(dihydrolipoyl)lysine. Succinyl-CoA + Enzyme N6-(dihydrolipoyl)lysine <=> CoA + [Dihydrolipoyllysine-residue succinyltransferase] S-succinyldihydrolipoyllysine (R02570, EC 2.3.1.61). Catalysed by 2-oxoglutarate dehydrogenase E2 component (dihydrolipoamide succinyltransferase): Thimo_0681.

This pathway is Lipoic acid metabolism - Thioflavicoccus mobilis.
KEGG pathway tmb00785
Class: Metabolism > Metabolism of cofactors and vitamins

[Modules complete in this genome]
  Glycine cleavage system (M00621)
  Pyruvate oxidation, pyruvate => acetyl-CoA (M00307)
  Lipoic acid biosynthesis, plants and bacteria, octanoyl-ACP => dihydrolipoyl-E2/H (M00881)
